Clusters of the STRING functional association network
Organism: Zea mays

Peptidase S54, rhomboid domain: LOC100191736, A0A1D6MLH7, B4FJ85_MAIZE, Umc2693, Si707035e08b
Phosphatidylinositol N-acetylglucosaminyltransferase subunit Y, and Transmembrane protein 214: A0A1D6HZB1, A0A1D6KG07, A0A1D6MAG7, A0A1D6N1V4, A0A1D6N1V9, A0A1D6N1W7, A0A1D6N1W8, A0A1D6QB26, A0A1D6QRU6
Lysine methyltransferase, and Probable N6-adenine methyltransferase: Cl1856_4, A0A1D6ELX0, A0A1D6EP93, A0A1D6FD26, A0A1D6GLH0, A0A1D6HQL5, A0A1D6HZR7, A0A1D6I2R1, LOC103632627, LOC100277827, A0A1D6IYE9, A0A1D6J1W2, A0A1D6J996, A0A1D6JND8, A0A1D6JNV1, A0A1D6JQE7, LOC100217263, A0A1D6NEM3, A0A1D6P8Y8, A0A1D6PJ00, A0A1X7YH86, B4FWL3_MAIZE, B4G0P8_MAIZE, B6UDN2_MAIZE, K7U7C5_MAIZE
Lysine methyltransferase, and Probable N6-adenine methyltransferase: Cl1856_4, A0A1D6ELX0, A0A1D6EP93, A0A1D6FD26, A0A1D6GLH0, A0A1D6HQL5, A0A1D6I2R1, LOC103632627, LOC100277827, A0A1D6J1W2, A0A1D6J996, A0A1D6JND8, A0A1D6JNV1, LOC100217263, A0A1D6P8Y8, A0A1X7YH86, B4FWL3_MAIZE, B4G0P8_MAIZE, B6UDN2_MAIZE, K7U7C5_MAIZE
Lysine methyltransferase, and Kin17, KOW domain: A0A1D6EP93, A0A1D6GLH0, A0A1D6HQL5, A0A1D6I2R1, LOC103632627, LOC100277827, A0A1D6J1W2, A0A1D6J996, A0A1D6JND8, A0A1D6JNV1, LOC100217263, B4FWL3_MAIZE, B4G0P8_MAIZE, B6UDN2_MAIZE, K7U7C5_MAIZE
Lysine methyltransferase, and Kin17, KOW domain: A0A1D6EP93, A0A1D6I2R1, LOC103632627, A0A1D6J1W2, A0A1D6JND8, A0A1D6JNV1, LOC100217263, B4FWL3_MAIZE, B4G0P8_MAIZE, B6UDN2_MAIZE
Kin17, KOW domain, and Methyltransferase-like protein 22: A0A1D6J1W2, A0A1D6JND8, LOC100217263, B4FWL3_MAIZE, B4G0P8_MAIZE
Carboxyterminal post-translational modifications of tubulin, and Probable N6-adenine methyltransferase: A0A1D6HZR7, A0A1D6IYE9, A0A1D6JQE7, A0A1D6NEM3, A0A1D6PJ00
Mixed, incl. Organic anion transporters, and UDP-xylose transmembrane transport: GNAT4, A0A1D6EEU7, LOC103627258, A0A1D6HD23, Umc2676, A0A1D6MKR2, A0A1D6N2B2, A0A1D6NMT8, A0A1D6P8E1, A0A1D6PG50, LOC103653609, B4FA98_MAIZE, B4FFX3_MAIZE, B4FGI4_MAIZE, GNAT32, B4G0R5_MAIZE, B6T9A5_MAIZE, Pco067414, C0HIJ3_MAIZE, C0PCW8_MAIZE, C0PH79_MAIZE, Pco101103(181), K7U0G5_MAIZE, K7VYL7_MAIZE
Organic anion transporters, and Sugar phosphate transporter: A0A1D6EEU7, A0A1D6N2B2, A0A1D6NMT8, A0A1D6P8E1, A0A1D6PG50, B4FA98_MAIZE, B4FFX3_MAIZE, B4G0R5_MAIZE, B6T9A5_MAIZE, C0HIJ3_MAIZE, Pco101103(181), K7U0G5_MAIZE, K7VYL7_MAIZE
Solute carrier family 17 member 9-like, and Sugar phosphate transporter: B4FA98_MAIZE, B4FFX3_MAIZE, B6T9A5_MAIZE, C0HIJ3_MAIZE, Pco101103(181)
UDP-xylose transmembrane transport, and Serine decarboxylase activity: GNAT4, LOC103627258, A0A1D6HD23, Umc2676, A0A1D6MKR2, LOC103653609, B4FGI4_MAIZE, Pco067414, C0PCW8_MAIZE, C0PH79_MAIZE
Serine decarboxylase activity, and Histidine biosynthesis: LOC103627258, Umc2676, A0A1D6MKR2, LOC103653609, Pco067414
Mixed, incl. rRNA (uridine-N3-)-methyltransferase activity, and Hedgehog off state: A0A1D6DWM5, A0A1D6DWX4, A0A1D6E8S8, A0A1D6E8T3, A0A1D6EDD8, LOC103626412, A0A1D6HBP2, LOC100278087, LOC103627351, LOC103627587, A0A1D6HJL4, A0A1D6HTJ0, A0A1D6HW12, A0A1D6I4A4, A0A1D6JDG4, A0A1D6JZS7, A0A1D6KL88, A0A1D6KLE9, A0A1D6KVU0, A0A1D6N2S9, A0A1D6NSB5, A0A1D6NTA3, A0A1D6NVS7, A0A1D6NX76, A0A1D6PCF3, A0A1D6PFU8, A0A1D6Q459, Cl55515_1a, Umc1283, B6SHR9_MAIZE, Cl7313_1, B7ZXK0_MAIZE, Umc1687, C4JC41_MAIZE, K7V2E8_MAIZE, K7VC40_MAIZE
Mixed, incl. rRNA (uridine-N3-)-methyltransferase activity, and Protein of unknown function DUF829, TMEM53: A0A1D6E8S8, A0A1D6E8T3, A0A1D6EDD8, LOC103626412, A0A1D6HBP2, LOC100278087, LOC103627351, LOC103627587, A0A1D6JDG4, A0A1D6JZS7, A0A1D6KLE9, A0A1D6KVU0, A0A1D6N2S9, A0A1D6NSB5, A0A1D6NTA3, A0A1D6NVS7, A0A1D6PCF3, A0A1D6PFU8, Cl55515_1a, Umc1283, B6SHR9_MAIZE, Cl7313_1, B7ZXK0_MAIZE, C4JC41_MAIZE, K7V2E8_MAIZE, K7VC40_MAIZE
rRNA (uridine-N3-)-methyltransferase activity, and Zinc finger domain: A0A1D6E8S8, A0A1D6E8T3, LOC103626412, A0A1D6HBP2, LOC100278087, A0A1D6KVU0, A0A1D6NTA3, A0A1D6NVS7, Umc1283, B6SHR9_MAIZE, Cl7313_1, C4JC41_MAIZE, K7V2E8_MAIZE
tyrosyl-DNA phosphodiesterase activity, and Zinc finger, RanBP2-type superfamily: LOC103626412, A0A1D6KVU0, A0A1D6NVS7, Umc1283, K7V2E8_MAIZE
Mixed, incl. Programmed cell death protein 2, C-terminal, and Regulation of binding: A0A1D6EDD8, LOC103627351, LOC103627587, A0A1D6JDG4, A0A1D6JZS7, A0A1D6KLE9, A0A1D6N2S9, A0A1D6PCF3, A0A1D6PFU8, K7VC40_MAIZE
Mixed, incl. Regulation of binding, and Heavy metal-associated isoprenylated plant protein 47: A0A1D6EDD8, LOC103627351, LOC103627587, A0A1D6JDG4, K7VC40_MAIZE
Mixed, incl. Hedgehog off state, and Carbonic anhydrase, alpha-class, conserved site: A0A1D6DWM5, A0A1D6DWX4, A0A1D6HJL4, A0A1D6HTJ0, A0A1D6HW12, A0A1D6I4A4, A0A1D6KL88, A0A1D6NX76, A0A1D6Q459, Umc1687
Mixed, incl. Carbonic anhydrase, alpha-class, conserved site, and Positive regulation of post-transcriptional gene silencing: A0A1D6HJL4, A0A1D6HTJ0, A0A1D6KL88, A0A1D6NX76, Umc1687
Mixed, incl. BKI1/Probable membrane-associated kinase regulator 1/3/4, and Membrane-associated kinase regulator 6: A0A1D6EGZ4, DOF22, A0A1D6IZJ4, A0A1D6JM51, A0A1D6JYK3, IDP839, LOC109943494, A0A1D6M5Y9, LOC109944912, A0A1D6MSW5, LOC103651037, A0A1D6QQA8, Pco064382, B4FK85_MAIZE, B4FVT9_MAIZE, B4FWQ9_MAIZE, Cl9314_1, B6TTZ3_MAIZE, B8A0H0_MAIZE, C0PEM5_MAIZE, C4JBI0_MAIZE, K7U8R9_MAIZE, K7UWB7_MAIZE, K7UZP8_MAIZE, K7V7J8_MAIZE, K7VJC4_MAIZE, PIP2-4
Mixed, incl. BKI1/Probable membrane-associated kinase regulator 1/3/4, and Membrane-associated kinase regulator 6: A0A1D6EGZ4, A0A1D6IZJ4, A0A1D6JM51, IDP839, LOC109944912, LOC103651037, A0A1D6QQA8, Pco064382, Cl9314_1, B8A0H0_MAIZE, C0PEM5_MAIZE, C4JBI0_MAIZE, K7UWB7_MAIZE, K7UZP8_MAIZE, K7V7J8_MAIZE
Mixed, incl. Membrane-associated kinase regulator 6, and BKI1/Probable membrane-associated kinase regulator 1/3/4: A0A1D6JM51, IDP839, LOC109944912, LOC103651037, A0A1D6QQA8, C0PEM5_MAIZE, C4JBI0_MAIZE, K7UWB7_MAIZE, K7UZP8_MAIZE, K7V7J8_MAIZE
Membrane-associated kinase regulator 6, and Membrane-associated kinase regulator 2/5: A0A1D6JM51, IDP839, LOC109944912, K7UWB7_MAIZE, K7UZP8_MAIZE
Mixed, incl. Protein localization to cell cortex, and KIP1-like protein: A0A1D6EGZ4, A0A1D6IZJ4, Pco064382, Cl9314_1, B8A0H0_MAIZE
Mixed, incl. BKI1/Probable membrane-associated kinase regulator 1/3/4, and Wound healing: DOF22, A0A1D6JYK3, LOC109943494, A0A1D6M5Y9, A0A1D6MSW5, B4FK85_MAIZE, B4FVT9_MAIZE, B4FWQ9_MAIZE, B6TTZ3_MAIZE, K7U8R9_MAIZE, K7VJC4_MAIZE, PIP2-4
Mixed, incl. Wound healing, and LOG family: DOF22, LOC109943494, A0A1D6MSW5, B4FVT9_MAIZE, B6TTZ3_MAIZE, K7U8R9_MAIZE, PIP2-4
Mostly uncharacterized, incl. PPM-type phosphatase, divalent cation binding, and HNH endonuclease: LOC100280727, A0A1D6DZK4, A0A1D6EJ64, LOC100275632, LOC103647652, A0A1D6F1D0, A0A1D6F304, A0A1D6F3V8, Cl21263_1, LOC100277163, A0A1D6GYV6, A0A1D6H4M5, A0A1D6H5H6, LOC103627426, A0A1D6HLU8, A0A1D6HQA8, LOC100277965, A0A1D6IAL5, A0A1D6IHR0, A0A1D6IJ81, A0A1D6JQ24, A0A1D6K3J4, A0A1D6K9Y9, LOC100501552, LOC103643566, A0A1D6KV78, LOC103630423, A0A1D6MTF9, Cl24605_1, LOC103650932, A0A1D6N877, LOC100381606, A0A1D6PC95, A0A1D6PSJ1, Orphan239, Cl16339_1, B4FQE9_MAIZE, Umc1127, B4FY31_MAIZE, B6SVF2_MAIZE, Csu351, Pco141453a, Si707057g02, C0P3Z2_MAIZE, PP2C21, K7US81_MAIZE, K7VIS6_MAIZE, K7VQG3_MAIZE
Mixed, incl. PPM-type phosphatase, divalent cation binding, and S-adenosyl-L-methionine transport: LOC100280727, LOC100275632, A0A1D6F1D0, Cl21263_1, A0A1D6GYV6, A0A1D6H4M5, A0A1D6H5H6, A0A1D6HQA8, A0A1D6IHR0, A0A1D6IJ81, A0A1D6K9Y9, A0A1D6KV78, A0A1D6MTF9, Cl24605_1, A0A1D6N877, LOC100381606, A0A1D6PSJ1, Orphan239, Cl16339_1, B4FQE9_MAIZE, Umc1127, B4FY31_MAIZE, Pco141453a, PP2C21, K7US81_MAIZE, K7VQG3_MAIZE
Mixed, incl. S-adenosyl-L-methionine transport, and Regulation of triglyceride transport: LOC100275632, A0A1D6GYV6, A0A1D6H4M5, A0A1D6HQA8, A0A1D6IHR0, A0A1D6IJ81, A0A1D6MTF9, Cl24605_1, A0A1D6N877, LOC100381606, A0A1D6PSJ1, Cl16339_1, B4FQE9_MAIZE, Pco141453a, K7US81_MAIZE
Mixed, incl. Regulation of triglyceride transport, and Gdt1 family: A0A1D6H4M5, A0A1D6HQA8, A0A1D6IJ81, A0A1D6MTF9, A0A1D6N877, LOC100381606, Cl16339_1, B4FQE9_MAIZE, Pco141453a, K7US81_MAIZE
Mixed, incl. Regulation of triglyceride transport, and Gdt1 family: A0A1D6N877, LOC100381606, Cl16339_1, B4FQE9_MAIZE, K7US81_MAIZE
PPM-type phosphatase, divalent cation binding, and Shikimate kinase: LOC100280727, A0A1D6F1D0, Cl21263_1, A0A1D6H5H6, A0A1D6K9Y9, Orphan239, Umc1127, B4FY31_MAIZE, PP2C21, K7VQG3_MAIZE
Mixed, incl. Shikimate kinase, and Protein CHAPERONE-LIKE PROTEIN OF POR1-like: LOC100280727, A0A1D6F1D0, A0A1D6K9Y9, Umc1127, B4FY31_MAIZE
Mostly uncharacterized, incl. HNH endonuclease, and Trihelix transcription factor ASIL1/2-like: A0A1D6DZK4, A0A1D6EJ64, LOC103647652, A0A1D6F304, A0A1D6F3V8, LOC100277163, LOC103627426, A0A1D6HLU8, LOC100277965, A0A1D6IAL5, A0A1D6JQ24, A0A1D6K3J4, LOC100501552, LOC103643566, LOC103630423, LOC103650932, A0A1D6PC95, B6SVF2_MAIZE, Csu351, Si707057g02, C0P3Z2_MAIZE, K7VIS6_MAIZE
Mixed, incl. HNH endonuclease, and Nuclear outer membrane: A0A1D6DZK4, A0A1D6F304, LOC100277163, LOC103627426, A0A1D6HLU8, LOC100277965, A0A1D6JQ24, A0A1D6K3J4, LOC100501552, LOC103643566, B6SVF2_MAIZE, C0P3Z2_MAIZE, K7VIS6_MAIZE
Mixed, incl. Nuclear outer membrane, and Regulation of protein targeting: A0A1D6DZK4, A0A1D6K3J4, LOC103643566, C0P3Z2_MAIZE, K7VIS6_MAIZE
Mixed, incl. HNH endonuclease, and NuA4 histone acetyltransferase complex: LOC103627426, A0A1D6HLU8, A0A1D6JQ24, LOC100501552, B6SVF2_MAIZE
Mixed, incl. Peroxisomal biogenesis factor 11, and Short-chain carboxylesterase activity: A0A1D6EJ64, LOC103647652, A0A1D6IAL5, LOC103630423, A0A1D6PC95
